Others in Lelliottia amnigena
Subsystem of Lelliottia_amnigena_S20_bc20_testmultiplegenomes (TheMEMOLab/SalmonMicrobialGenomeAtlas_SMGA), a genome-scale metabolic model of Lelliottia amnigena. It holds 4 reactions and 15 genes.

1. 2,3-dihydroxybenzoate adenylate synthase, EC 2.7.7.58
   2,3-Dihydroxybenzoate + ATP + H+ → (2,3-Dihydroxybenzoyl)adenylate + Diphosphate  (cytosol)
   Genes: Lelliottia_amnigena_S20_bc20__testmultiplegenomes.RAST.CDS.8258 or Lelliottia_amnigena_S20_bc20__testmultiplegenomes.RAST.CDS.8259 or Lelliottia_amnigena_S20_bc20__testmultiplegenomes.RAST.CDS.8260

2. Malonate decarboxylase
   Malonate + H+ → Acetate + CO2  (cytosol)
   Genes: (Lelliottia_amnigena_S20_bc20__testmultiplegenomes.RAST.CDS.3583 or Lelliottia_amnigena_S20_bc20__testmultiplegenomes.RAST.CDS.3582) or (Lelliottia_amnigena_S20_bc20__testmultiplegenomes.RAST.CDS.3591 or Lelliottia_amnigena_S20_bc20__testmultiplegenomes.RAST.CDS.3592 or Lelliottia_amnigena_S20_bc20__testmultiplegenomes.RAST.CDS.3589 or Lelliottia_amnigena_S20_bc20__testmultiplegenomes.RAST.CDS.3590 or Lelliottia_amnigena_S20_bc20__testmultiplegenomes.RAST.CDS.3588) or Lelliottia_amnigena_S20_bc20__testmultiplegenomes.RAST.CDS.3584 or Lelliottia_amnigena_S20_bc20__testmultiplegenomes.RAST.CDS.3581

3. NADPH protein-disulfide oxidoreductase
   NADP+ + Protein dithiol ⇌ H+ + NADPH + Protein disulfide  (cytosol)
   Genes: Lelliottia_amnigena_S20_bc20__testmultiplegenomes.RAST.CDS.4900 or Lelliottia_amnigena_S20_bc20__testmultiplegenomes.RAST.CDS.4899

4. Peptide-methionine thioredoxin-disulfide S-oxidoreductase
   H2O + Peptide-L-methionine + Oxidized thioredoxin ⇌ Peptide-L-methionine (R)-S-oxide + Reduced thioredoxin  (cytosol)
   Genes: Lelliottia_amnigena_S20_bc20__testmultiplegenomes.RAST.CDS.7127

Genes: Lelliottia_amnigena_S20_bc20__testmultiplegenomes.RAST.CDS.8258, Lelliottia_amnigena_S20_bc20__testmultiplegenomes.RAST.CDS.8259, Lelliottia_amnigena_S20_bc20__testmultiplegenomes.RAST.CDS.8260, Lelliottia_amnigena_S20_bc20__testmultiplegenomes.RAST.CDS.3583, Lelliottia_amnigena_S20_bc20__testmultiplegenomes.RAST.CDS.3582, Lelliottia_amnigena_S20_bc20__testmultiplegenomes.RAST.CDS.3591, Lelliottia_amnigena_S20_bc20__testmultiplegenomes.RAST.CDS.3592, Lelliottia_amnigena_S20_bc20__testmultiplegenomes.RAST.CDS.3589, Lelliottia_amnigena_S20_bc20__testmultiplegenomes.RAST.CDS.3590, Lelliottia_amnigena_S20_bc20__testmultiplegenomes.RAST.CDS.3588, Lelliottia_amnigena_S20_bc20__testmultiplegenomes.RAST.CDS.3584, Lelliottia_amnigena_S20_bc20__testmultiplegenomes.RAST.CDS.3581, Lelliottia_amnigena_S20_bc20__testmultiplegenomes.RAST.CDS.4900, Lelliottia_amnigena_S20_bc20__testmultiplegenomes.RAST.CDS.4899, Lelliottia_amnigena_S20_bc20__testmultiplegenomes.RAST.CDS.7127